MapMan bin: Carbohydrate metabolism > nucleotide sugar biosynthesis > UDP-D-galacturonic acid biosynthesis > salvage biosynthesis > galacturonokinase
Species: Chenopodium quinoa
Database: MapMan bin assignment (MapMan store resource 546)
Identifier: 3.13.4.2.1
Parent bin: Carbohydrate metabolism > nucleotide sugar biosynthesis > UDP-D-galacturonic acid biosynthesis > salvage biosynthesis

Genes assigned to this bin (2):
- aur62033244-ra
- aur62021329-ra
